One subsystem of EMBL GEMs Alkalilimnicola ehrlichii MLHE 1, a genome-scale metabolic model of Alkalilimnicola ehrlichii MLHE 1: 30 reactions and 28 genes.
The model file names no subsystems; reactions are grouped by the subsystem or pathway that their identifiers have in BiGG, VMH, KEGG or MetaCyc, so a group may be only a fragment of its pathway.

1. Acetylornithine deacetylase, EC 3.5.1.16
   N2-Acetyl-L-ornithine + H2O => Acetate + Ornithine  (cytosol)
   Genes: WP_011628115.1

2. Ornithine carbamoyltransferase, EC 2.1.3.3
   Carbamoyl phosphate + Ornithine <=> L-Citrulline + H+ + Phosphate  (cytosol)
   Genes: WP_011628848.1

3. Argininosuccinate synthase, EC 6.3.4.5
   L-Aspartate + ATP + L-Citrulline => AMP + N(omega)-(L-Arginino)succinate + H+ + Diphosphate  (cytosol)
   Genes: WP_011628350.1

4. Argininosuccinate lyase, EC 4.3.2.1
   N(omega)-(L-Arginino)succinate <=> L-Arginine + Fumarate  (cytosol)
   Genes: WP_011630406.1

5. Arginine decarboxylase, EC 4.1.1.19
   L-Arginine + H+ => Agmatine + CO2  (cytosol)
   Genes: WP_011627825.1

6. Ornithine transaminase, EC 2.6.1.13
   2-Oxoglutarate + Ornithine => L-Glutamate + L-Glutamate 5-semialdehyde  (cytosol)
   Genes: WP_011628849.1

7. L-glutamate 5-semialdehyde dehydratase (spontaneous)
   L-Glutamate 5-semialdehyde => 1-Pyrroline-5-carboxylate + H+ + H2O  (cytosol)
   Genes: none (spontaneous)

8. 1-pyrroline-5-carboxylate dehydrogenase, EC 1.5.1.12
   1-Pyrroline-5-carboxylate + 2 H2O + NAD+ => L-Glutamate + H+ + NADH  (cytosol)
   Genes: WP_011630435.1

9. N-acetylglutamate synthase, EC 2.3.1.1
   Acetyl-CoA + L-Glutamate => N-Acetyl-L-glutamate + CoA + H+  (cytosol)
   Genes: WP_011628114.1 or WP_011629821.1

10. Acetylglutamate kinase, EC 2.7.2.8
   N-Acetyl-L-glutamate + ATP => N-Acetyl-L-glutamyl 5-phosphate + ADP  (cytosol)
   Genes: WP_011627837.1

11. N-acetyl-g-glutamyl-phosphate reductase, EC 1.2.1.38
   N-Acetyl-L-glutamate 5-semialdehyde + NADP+ + Phosphate <=> N-Acetyl-L-glutamyl 5-phosphate + H+ + NADPH  (cytosol)
   Genes: WP_011628184.1

12. Acetylornithine transaminase, EC 2.6.1.11
   N2-Acetyl-L-ornithine + 2-Oxoglutarate <=> N-Acetyl-L-glutamate 5-semialdehyde + L-Glutamate  (cytosol)
   Genes: WP_011628849.1

13. Glutamate 5-kinase, EC 2.7.2.11
   ATP + L-Glutamate => ADP + L-Glutamate 5-phosphate  (cytosol)
   Genes: WP_041717908.1

14. Glutamate-5-semialdehyde dehydrogenase, EC 1.2.1.41
   L-Glutamate 5-phosphate + H+ + NADPH => L-Glutamate 5-semialdehyde + NADP+ + Phosphate  (cytosol)
   Genes: WP_011628153.1

15. 2-keto-4-methylthiobutyrate transamination, EC 2.6.1.5, 2.6.1.57
   L-Glutamate + 2-keto-4-methylthiobutyrate => 2-Oxoglutarate + L-Methionine  (cytosol)
   Genes: WP_011628832.1

16. 4-aminobutyrate transaminase, EC 2.6.1.19
   4-Aminobutanoate + 2-Oxoglutarate => L-Glutamate + Succinic semialdehyde  (cytosol)
   Genes: WP_011628240.1 or WP_011628849.1

17. Succinate-semialdehyde dehydrogenase (NAD), EC 1.2.1.24
   H2O + NAD+ + Succinic semialdehyde => 2 H+ + NADH + Succinate  (cytosol)
   Genes: WP_011628624.1 or WP_011630094.1 or WP_011630298.1

18. Succinate-semialdehyde dehydrogenase (NADP), EC 1.2.1.79
   H2O + NADP+ + Succinic semialdehyde => 2 H+ + NADPH + Succinate  (cytosol)
   Genes: WP_011628624.1 or WP_011630094.1

19. Putrescine Transaminase, EC 2.6.1.82
   2-Oxoglutarate + Putrescine => 4-Aminobutanal + L-Glutamate  (cytosol)
   Genes: WP_011628240.1

20. Pyrroline-5-carboxylate reductase, EC 1.5.1.2
   1-Pyrroline-5-carboxylate + 2 H+ + NADPH => NADP+ + L-Proline  (cytosol)
   Genes: WP_011628091.1

21. Proline dehydrogenase, EC 1.5.99.8
   FAD + L-Proline => 1-Pyrroline-5-carboxylate + FADH2 + H+  (cytosol)
   Genes: WP_011630435.1

22. Adenosylmethionine decarboxylase, EC 4.1.1.50
   S-Adenosyl-L-methionine + H+ => S-Adenosylmethioninamine + CO2  (cytosol)
   Genes: WP_011629980.1

23. Spermidine synthase, EC 2.5.1.16
   S-Adenosylmethioninamine + Putrescine => 5-Methylthioadenosine + H+ + Spermidine  (cytosol)
   Genes: WP_011627826.1 or WP_011628087.1

24. 5  methylthioadenosine phosphorylase, EC 2.4.2.28
   5-Methylthioadenosine + Phosphate => Adenine + 5-Methylthio-5-deoxy-D-ribose 1-phosphate  (cytosol)
   Genes: WP_011629073.1

25. 5-methylthioribose-1-phosphate isomerase, EC 5.3.1.23
   5-Methylthio-5-deoxy-D-ribose 1-phosphate <=> 5-Methylthio-5-deoxy-D-ribulose 1-phosphate  (cytosol)
   Genes: WP_011628662.1

26. 5-Methylthio-5-deoxy-D-ribulose 1-phosphate dehydratase, EC 4.2.1.109
   5-Methylthio-5-deoxy-D-ribulose 1-phosphate => H2O + 2,3-diketo-5-methylthio-1-phosphopentane  (cytosol)

27. 2 3 diketo 5 methylthio 1 phosphopentane degradation reaction
   3 H2O + 2,3-diketo-5-methylthio-1-phosphopentane => Formate + 6 H+ + Phosphate + 2-keto-4-methylthiobutyrate  (cytosol)

28. Aminopeptidase (pro-gly)
   H2O + L-Prolinylglycine => Glycine + L-Proline  (cytosol)
   Genes: WP_011628307.1 or WP_011629333.1

29. Arginine decarboxylase, EC 4.1.1.19
   L-Arginine + H+ => Agmatine + CO2  (periplasm)
   Genes: WP_011627825.1

30. Carbamoyl-phosphate synthase (glutamine-hydrolysing), EC 6.3.5.5
   2 ATP + L-Glutamine + H2O + Bicarbonate => 2 ADP + Carbamoyl phosphate + L-Glutamate + 2 H+ + Phosphate  (cytosol)
   Genes: WP_041718018.1 or WP_041718019.1 or (WP_041718018.1 and WP_041718019.1)

Subsystem: Arginine and proline metabolism